L-serine biosynthesis in Zostera marina

Class: Amino-acid biosynthesis. Proteins placed by automatic annotation (unreviewed entries).

Sub-pathway: L-serine from 3-phospho-D-glycerate
Step 1 of 3: phosphoglycerate dehydrogenase (EC 1.1.1.95). Genes: ZOSMA_93G00470 (A0A0K9NIY3), ZOSMA_50G00900 (A0A0K9NYB6), ZOSMA_123G00050 (A0A0K9Q2E4)
  (2R)-3-phosphoglycerate + NAD(+) = 3-phosphooxypyruvate + NADH + H(+) [RHEA:12641]
Step 2 of 3: phosphoserine transaminase (EC 2.6.1.52). Genes: ZOSMA_545G00050 (A0A0K9NWS1)
  O-phospho-L-serine + 2-oxoglutarate = 3-phosphooxypyruvate + L-glutamate [RHEA:14329]
  4-(phosphooxy)-L-threonine + 2-oxoglutarate = (R)-3-hydroxy-2-oxo-4-phosphooxybutanoate + L-glutamate [RHEA:16573]
